Organism: Ignatzschineria indica. Proteins placed by automatic annotation (unreviewed entries).

Sub-pathway: N-formimidoyl-L-glutamate from L-histidine
Step 1 of 3: histidine ammonia-lyase (EC 4.3.1.3). Genes: hutH (DC082_06735, A0A2U2AK20)
  L-histidine = trans-urocanate + NH4(+) [RHEA:21232]
Step 2 of 3: urocanate hydratase (EC 4.2.1.49). Genes: hutU (DC082_01070, A0A2U2ALY3)
  4-imidazolone-5-propanoate = trans-urocanate + H2O [RHEA:13101]
Step 3 of 3: imidazolonepropionase (EC 3.5.2.7). Genes: hutI (DC082_01080, A0A2U2ALS8)
  4-imidazolone-5-propanoate + H2O = N-formimidoyl-L-glutamate [RHEA:23660]

Sub-pathway: L-glutamate from N-formimidoyl-L-glutamate (hydrolase route)
Step 1 of 1: formimidoylglutamase (EC 3.5.3.8). Genes: hutG (DC082_01075, A0A2U2ALT5)
  N-formimidoyl-L-glutamate + H2O = formamide + L-glutamate [RHEA:22492]

Pathway: L-histidine degradation into L-glutamate (amino-acid degradation) in Ignatzschineria indica.
